Clusters of the STRING functional association network
Organism: Moritella viscosa

Mixed, incl. Tetratricopeptide repeat, and SLBB domain: MVIS_1939, MVIS_1942, MVIS_1943, MVIS_1944, MVIS_1945
Mixed, incl. Stomatin/HflK family, and GTPase HflX: miaA-2, hfq, hflX, hflK, hflC, ftsH
Mixed, incl. Enterobacterial common antigen metabolic process, and Parallel beta-helix repeat: MVIS_1952, MVIS_1955, MVIS_1957, MVIS_1958, MVIS_3216
Mostly uncharacterized, incl. DNA glycosylase, and Glycosyl transferase, family 28, C-terminal: MVIS_0964, MVIS_1160, MVIS_1161, MVIS_1371, MVIS_1372, MVIS_1373, MVIS_1374, MVIS_1375, MVIS_1430, MVIS_1508, MVIS_1509, MVIS_1535, MVIS_1536, MVIS_1826, MVIS_2709, MVIS_2710, MVIS_3197, MVIS_3276, MVIS_3703, MVIS_3704, rimI
Mixed, incl. Glycosyl transferase, family 28, C-terminal, and Sulfur amino acid transmembrane transporter activity: MVIS_0964, MVIS_1160, MVIS_1161, MVIS_1371, MVIS_1372, MVIS_1373, MVIS_1374, MVIS_1375, MVIS_1826, MVIS_2709, MVIS_2710, MVIS_3197
Glycosyl transferase, family 28, C-terminal, and Mechanosensitive ion channel MscS, C-terminal: MVIS_1371, MVIS_1372, MVIS_1373, MVIS_1374, MVIS_1375
Mixed, incl. 2OG-Fe dioxygenase, and Fatty acid desaturase: MVIS_1430, MVIS_1536, MVIS_3276, MVIS_3703, MVIS_3704
Mixed, incl. Protein transport, and TonB box: MVIS_0376, exbD2, exbB2, tonB2, MVIS_0417, MVIS_0633, MVIS_0636, MVIS_0711, MVIS_0860, MVIS_0936, MVIS_0961, MVIS_1098, MVIS_1298, MVIS_1299, MVIS_1300, MVIS_1393, MVIS_1463, MVIS_1576, MVIS_1577, tolR2, exbB2-2, exbD2-2, tonB2-2, MVIS_1582, MVIS_1655, MVIS_1756, MVIS_2597, MVIS_2726, MVIS_2756, MVIS_2927, MVIS_2992, cpoB, pal, tolB, tolA, tolR, tolQ, MVIS_3083, ruvB, ruvA, ruvC, MVIS_3158, MVIS_3181, MVIS_3353, MVIS_3354, exbB, exbD, tonB, MVIS_3492, MVIS_3935, MVIS_3936, tonB-2, exbD-2, exbB-2, MVIS_3940, MVIS_3941, MVIS_3942, cfxP, MVIS_4116, MVIS_4117
Mixed, incl. TonB box, and Protein transport: exbD2, exbB2, tonB2, MVIS_0417, MVIS_0633, MVIS_0636, MVIS_0860, MVIS_0961, MVIS_1298, MVIS_1299, MVIS_1300, MVIS_1393, MVIS_1463, MVIS_1576, MVIS_1577, tolR2, exbB2-2, exbD2-2, tonB2-2, MVIS_1582, MVIS_2726, MVIS_2992, MVIS_3353, MVIS_3354, exbB, exbD, tonB, MVIS_3935, MVIS_3936, tonB-2, exbD-2, exbB-2, MVIS_3940, MVIS_3941, MVIS_3942, cfxP
Protein transport, and TonB box: exbD2, exbB2, tonB2, MVIS_0417, MVIS_0633, MVIS_0636, MVIS_0860, MVIS_0961, MVIS_1393, MVIS_1463, MVIS_1576, MVIS_1577, tolR2, exbB2-2, exbD2-2, tonB2-2, MVIS_1582, MVIS_2726, MVIS_2992, MVIS_3353, MVIS_3354, exbB, exbD, tonB, MVIS_3936, tonB-2, exbD-2, exbB-2, MVIS_3940, MVIS_3941
Protein transport, and Siderophore transmembrane transport: exbD2, exbB2, tonB2, MVIS_0417, MVIS_0633, MVIS_0636, MVIS_1576, MVIS_1577, tolR2, exbB2-2, exbD2-2, tonB2-2, MVIS_1582, exbB, exbD, tonB, MVIS_3936, tonB-2, exbD-2, exbB-2, MVIS_3940, MVIS_3941
Mixed, incl. MotA/TolQ/ExbB proton channel, and Gram-negative bacterial TonB protein: MVIS_1576, MVIS_1577, tolR2, exbB2-2, exbD2-2, tonB2-2, MVIS_1582, MVIS_3936, tonB-2, exbD-2, exbB-2, MVIS_3940, MVIS_3941
Mixed, incl. MotA/TolQ/ExbB proton channel, and Gram-negative bacterial TonB protein: MVIS_1577, tolR2, exbB2-2, exbD2-2, tonB2-2, MVIS_1582
Mixed, incl. Gram-negative bacterial TonB protein, and Protein of unknown function (DUF3450): tonB-2, exbD-2, exbB-2, MVIS_3940, MVIS_3941
FhuF 2Fe-2S C-terminal domain, and Siderophore transmembrane transport: MVIS_0633, MVIS_0636, exbB, exbD, tonB
TonB-dependent haemoglobin/transferrin/lactoferrin receptor, and Serralysin-like metalloprotease, C-terminal: MVIS_0860, MVIS_0961, MVIS_1393, MVIS_1463, MVIS_2726
Mixed, incl. Outer membrane protein, bacterial, and Holliday junction resolvase complex: MVIS_0711, MVIS_0936, MVIS_1098, MVIS_1655, MVIS_1756, MVIS_2597, MVIS_2756, MVIS_2927, cpoB, pal, tolB, tolA, tolR, tolQ, MVIS_3083, ruvB, ruvA, ruvC, MVIS_3158, MVIS_3181, MVIS_3492
Mixed, incl. Holliday junction resolvase complex, and Bacteriocin transport: MVIS_0711, cpoB, pal, tolB, tolA, tolR, tolQ, MVIS_3083, ruvB, ruvA, ruvC
Mixed, incl. Tetratricopeptide repeat, and Protein domain specific binding: cpoB, pal, tolB, tolR, tolQ
Outer membrane protein, bacterial, and Gram-negative porin: MVIS_0936, MVIS_1098, MVIS_1655, MVIS_1756, MVIS_2597, MVIS_2756, MVIS_2927, MVIS_3158, MVIS_3181, MVIS_3492
Outer membrane protein, bacterial: MVIS_0936, MVIS_2927, MVIS_3158, MVIS_3181, MVIS_3492
Mixed, incl. Periplasmic binding protein, and ABC transporter, permease protein, BtuC-like: fhuC, fhuD, fhuB, MVIS_0629, MVIS_0630, MVIS_0631, iucB, pvdA, MVIS_1109, MVIS_1110, MVIS_1111, MVIS_1112, MVIS_1113, MVIS_1114, MVIS_1115, MVIS_1116, MVIS_1505, MVIS_1506, MVIS_1507, MVIS_2194, rhbA, nspC, MVIS_2445, MVIS_2446, MVIS_2495, MVIS_2496, hatB, MVIS_2498, hatC, MVIS_2500, desA, MVIS_2503, MVIS_2718, MVIS_2719, MVIS_2720, MVIS_2969, MVIS_2998, btuD, btuC, MVIS_3512, huvD, huvC, huvB, huvX, huvZ
Mixed, incl. Periplasmic binding protein, and ABC transporter, permease protein, BtuC-like: fhuC, fhuD, fhuB, MVIS_1114, MVIS_1115, MVIS_1116, MVIS_1505, MVIS_1506, MVIS_1507, MVIS_2495, MVIS_2496, hatB, MVIS_2498, hatC, MVIS_2500, desA, MVIS_2503, MVIS_2718, MVIS_2719, MVIS_2720, btuD, btuC, MVIS_3512, huvD, huvC, huvB, huvX, huvZ
Periplasmic binding protein, and ABC transporter, permease protein, BtuC-like: fhuC, fhuD, fhuB, MVIS_1114, MVIS_1115, MVIS_1116, MVIS_1505, MVIS_1506, MVIS_1507, hatB, MVIS_2498, hatC, MVIS_2718, MVIS_2719, MVIS_2720, btuD, btuC, MVIS_3512, huvD, huvC, huvB, huvX, huvZ
Periplasmic binding protein, and ABC transporter, permease protein, BtuC-like: fhuC, fhuD, fhuB, MVIS_1114, MVIS_1115, MVIS_1116, MVIS_1505, MVIS_1506, MVIS_1507, hatB, MVIS_2498, hatC, MVIS_2718, MVIS_2719, MVIS_2720, btuD, btuC, MVIS_3512
Periplasmic binding protein, and ABC transporter, permease protein, BtuC-like: fhuC, fhuD, fhuB, MVIS_1114, MVIS_1115, MVIS_1116, hatB, MVIS_2498, hatC, MVIS_2718, MVIS_2719, MVIS_2720
Iron ion import across plasma membrane, and ABC transporter, permease protein, BtuC-like: fhuC, fhuD, fhuB, hatB, MVIS_2498, hatC
Periplasmic binding protein, and ABC transporter, permease protein, BtuC-like: MVIS_1114, MVIS_1115, MVIS_1116, MVIS_2718, MVIS_2719, MVIS_2720
Mixed, incl. Cobalamin transport, and Periplasmic binding protein: MVIS_1505, MVIS_1506, MVIS_1507, btuD, btuC, MVIS_3512
Mixed, incl. DEAD/DEAH box helicase domain, and O-methyltransferase activity: engB, recG, trmH, MVIS_0203, nudE, MVIS_0283, MVIS_0294, truD, pcm, nudH, srmB, MVIS_1613, MVIS_2051, rhlE, rsmF, MVIS_2214, rnd, MVIS_2511, hrpA, yjeF, ppiB, MVIS_2721, dbpA, MVIS_3303, rhlE-3, MVIS_3524, hrpB, rlmE, MVIS_3758, deaD, rlmB, rnr, MVIS_4080
Mixed, incl. Coenzyme F420 binding, and Periplasmic binding protein: huvD, huvC, huvB, huvX, huvZ
Mixed, incl. ATP-dependent RNA helicase DEAD-box, conserved site, and O-methyltransferase activity: engB, recG, trmH, MVIS_0203, nudE, MVIS_0294, truD, pcm, nudH, srmB, MVIS_1613, MVIS_2051, rhlE, rsmF, MVIS_2511, yjeF, ppiB, rhlE-3, MVIS_3524, rlmE, deaD, rlmB, rnr, MVIS_4080
Mixed, incl. FhuF 2Fe-2S C-terminal domain, and TonB-dependent siderophore receptor: MVIS_2495, MVIS_2496, MVIS_2500, desA, MVIS_2503
Mixed, incl. Secondary metabolite biosynthetic process, and Condensation domain: MVIS_0629, MVIS_0630, MVIS_0631, iucB, pvdA, MVIS_1109, MVIS_1110, MVIS_1111, MVIS_1112, MVIS_1113, MVIS_2194, MVIS_2969, MVIS_2998
Siderophore metabolic process, and Sugar (and other) transporter: iucB, pvdA, MVIS_1110, MVIS_1111, MVIS_1112, MVIS_1113
Mixed, incl. ATP-dependent RNA helicase DEAD-box, conserved site, and RNA 2-O-methyltransferase activity: engB, recG, trmH, srmB, MVIS_1613, MVIS_2051, rsmF, MVIS_2511, ppiB, rhlE-3, MVIS_3524, rlmE, deaD, rlmB, rnr
Cyclic peptide transporter, and Amino acid adenylation domain: MVIS_0629, MVIS_0630, MVIS_0631, MVIS_2969, MVIS_2998
Mixed, incl. Pseudouridine synthase, RluA-like, conserved site, and Ribonuclease II/R: engB, MVIS_2511, ppiB, MVIS_3524, deaD, rlmB, rnr
Mixed, incl. Histone-like DNA-binding protein, and Cold shock, CspA: hupA, csrA, huvA, MVIS_1597, MVIS_1825, MVIS_1827, cspD, ihfA, MVIS_2138, MVIS_2139, MVIS_2140, ihfB, MVIS_3420, MVIS_3421, hupB
Histone-like DNA-binding protein, and mRNA binding: hupA, csrA, huvA, ihfA, ihfB
